Geraniol degradation in Leucobacter massiliensis
Subsystem of 1686285.3 (emmamglass/ProbioticsAndWomensHealth), a genome-scale metabolic model of Leucobacter massiliensis. It holds 4 reactions and 6 genes.
The model file names no subsystems; reactions are grouped by the subsystem or pathway that their identifiers have in BiGG, VMH, KEGG or MetaCyc, so a group may be only a fragment of its pathway.
Gene identifiers with a prefix, such as leu:Leucomu_07785, appear to be sequence matches in KEGG and can belong to other species.

- 7-Methyl-3-oxo-6-octenoyl-CoA + CoA <=> 5-Methylhex-4-enoyl-CoA + Acetyl-CoA in the cytosol. 7-methyl-3-oxo-6-octenoyl-CoA:acetyl-CoA C-acyltransferase (EC 2.3.1.-, 2.3.1.16), encoded by leu:Leucomu_07785 or mprt:ET475_03625 or nbe:Back2_20380.
- 5-Methyl-3-oxo-4-hexenoyl-CoA + CoA <=> Acetyl-CoA + Dimethylacryloyl-CoA in the cytosol. 3-methylcrotonyl-CoA:acetyl-CoA C-acyltransferase (EC 2.3.1.-, 2.3.1.16), encoded by leu:Leucomu_07785 or mprt:ET475_03625 or nbe:Back2_20380.
- (2E)-5-Methylhexa-2,4-dienoyl-CoA + H2O <=> 3-Hydroxy-5-methylhex-4-enoyl-CoA in the cytosol. 3-hydroxy-5-methylhex-4-enoyl-CoA hydro-lyase (EC 4.2.1.-, 4.2.1.17), encoded by ltr:EVS81_02225 or hpar:AL518_11160 or ltr:EVS81_02445.
- NAD + 3-Hydroxy-5-methylhex-4-enoyl-CoA <=> 5-Methyl-3-oxo-4-hexenoyl-CoA + NADH + H+ in the cytosol. 3-hydroxy-5-methylhex-4-enoyl-CoA:NAD+ oxidoreductase (EC 1.1.1.35), encoded by hpar:AL518_11160.